A KEGG organism pathway
Organism: Branchiostoma floridae (Florida lancelet) (Eukaryotes > Animals > other Chordates > Cephalochordates)
The steps and any description are KEGG's general ones. This genome's genes are matched to them by orthology.

## Reaction sequence 1
Step 1: D-Glucose 1-phosphate => UDP-glucose. UTP + D-Glucose 1-phosphate <=> Diphosphate + UDP-glucose (R00289, EC 2.7.7.9). Catalysed by UTP--glucose-1-phosphate uridylyltransferase: 118412478.
Step 2: UDP-glucose => UDP-glucuronate. UDP-glucose + H2O + 2 NAD+ <=> UDP-glucuronate + 2 NADH + 2 H+ (R00286, EC 1.1.1.22). Catalysed by UDPglucose 6-dehydrogenase: 118424044.
Step 3: UDP-glucuronate <=> beta-D-Glucuronoside. UDP-glucuronate + ROH <=> UDP + beta-D-Glucuronoside (R01383, EC 2.4.1.17). Catalysed by glucuronosyltransferase: 118416053, 118416054, 118416148, 118416232, 118403323, 118403335, 118407279, 118407733, 118408369, 118409707, 118410440, 118416773, 118426948, 118426949, 118426986, 118427076, 118427077, 118427194, 118427260, 118427261, 118427262, 118427264, 118427560, 118427618, 118418964, 118419397, 118419494, 118419792, 118419793, 118419794, 118419885, 118420456, 118421124, 118421129, 118421288, 118421289, 118430132, 118421405, 118421438, 118421439, 118431534, 118431711, 118432177, 118432317.
Step 4: beta-D-Glucuronoside => D-Glucuronate. H2O + beta-D-Glucuronoside <=> D-Glucuronate + Alcohol (R01478, EC 3.2.1.31). Catalysed by beta-glucuronidase: 118426722.
Step 5: D-Glucuronate <=> L-Gulonate. L-Gulonate + NADP+ <=> D-Glucuronate + NADPH + H+ (R01481, EC 1.1.1.2). Catalysed by alcohol dehydrogenase (NADP+): 118403574, 118404184, 118406557, 118406558, 118407231, 118407376, 118407384, 118407390, 118407402, 118408019.
Step 6: L-Gulonate <=> L-Gulono-1,4-lactone. L-Gulono-1,4-lactone + H2O <=> L-Gulonate (R02933, EC 3.1.1.17). Catalysed by gluconolactonase: 118415670, 118407281, 118419006, 118419008, 118419417.
Step 7: L-Gulono-1,4-lactone => Ascorbate. L-Gulono-1,4-lactone + Oxygen <=> L-xylo-Hexulonolactone + Hydrogen peroxide (R03184, EC 1.1.3.8). Catalysed by L-gulonolactone oxidase: 118412674, 118408636, 118410004. Then: Ascorbate <=> L-xylo-Hexulonolactone (R00647). Non-enzymatic. Alternatively: L-Gulono-1,4-lactone + Oxygen <=> Ascorbate + Hydrogen peroxide (R10053, EC 1.1.3.8). Catalysed by L-gulonolactone oxidase: 118412674, 118408636, 118410004.

## Reaction sequence 2 (genes listed for only part of it)
Step 1: myo-Inositol => D-Glucuronate. myo-Inositol + Oxygen <=> D-Glucuronate + H2O (R01184, EC 1.13.99.1). Catalysed by inositol oxygenase: 118426479.
Step 2: D-Glucuronate <=> D-Glucuronate 1-phosphate. ATP + D-Glucuronate <=> ADP + D-Glucuronate 1-phosphate (R01476, EC 2.7.1.43). Catalysed by glucuronokinase: 118404178.
Step 3: D-Glucuronate 1-phosphate => UDP-glucuronate. Reaction R01381. No gene is listed for this step.

## Further reactions
UDP-glucuronate <=> UDP-D-galacturonate (R01385, EC 5.1.3.6). Catalysed by UDP-glucuronate 4-epimerase: 118419307, 118420652.
UDP-glucuronate => D-Glucuronate. UDP-glucuronate + H2O <=> UDP + D-Glucuronate (R08615, EC 2.4.1.17). Catalysed by glucuronosyltransferase: 118416053, 118416054, 118416148, 118416232, 118403323, 118403335, 118407279, 118407733, 118408369, 118409707, 118410440, 118416773, 118426948, 118426949, 118426986, 118427076, 118427077, 118427194, 118427260, 118427261, 118427262, 118427264, 118427560, 118427618, 118418964, 118419397, 118419494, 118419792, 118419793, 118419794, 118419885, 118420456, 118421124, 118421129, 118421288, 118421289, 118430132, 118421405, 118421438, 118421439, 118431534, 118431711, 118432177, 118432317.
D-Glucuronolactone <=> D-Glucarate. D-Glucuronolactone + NAD+ + 2 H2O <=> D-Glucarate + NADH + H+ (R02957, EC 1.2.1.3). Catalysed by aldehyde dehydrogenase (NAD+): 118406638, 118425787, 118426095; aldehyde dehydrogenase family 9 member A1: 118422089; aldehyde dehydrogenase family 7 member A1: 118409632.
2,5-Dioxopentanoate <=> 2-Oxoglutarate. 2,5-Dioxopentanoate + NADP+ + H2O <=> 2-Oxoglutarate + NADPH + H+ (R00264, EC 1.2.1.3). Catalysed by aldehyde dehydrogenase (NAD+): 118406638, 118425787, 118426095.

The pathway described above: Ascorbate and aldarate metabolism - Branchiostoma floridae (Florida lancelet)
KEGG pathway bfo00053
Class: Metabolism > Carbohydrate metabolism

## Modules complete in this genome
Ascorbate biosynthesis, animals, glucose-1P => ascorbate (M00129)
UDP-GlcA/GalA biosynthesis, UDP-Glc => UDP-GlcA => UDP-GalA (M00999)
